Organism: Pontibacter oryzae. Proteins placed by automatic annotation (unreviewed entries).

Sub-pathway: L-tryptophan from chorismate
Step 2 of 5: anthranilate phosphoribosyltransferase (EC 2.4.2.18). Genes: trpD (D1627_05820, A0A399SHJ4)
  N-(5-phospho-beta-D-ribosyl)anthranilate + diphosphate = 5-phospho-alpha-D-ribose 1-diphosphate + anthranilate [RHEA:11768]
Step 3 of 5: phosphoribosylanthranilate isomerase (EC 5.3.1.24). Genes: D1627_05745 (A0A399SEB4), trpF (D1627_05830, A0A399SEY0), trpF (D1627_08330, A0A399SJC5)
  N-(5-phospho-beta-D-ribosyl)anthranilate = 1-(2-carboxyphenylamino)-1-deoxy-D-ribulose 5-phosphate [RHEA:21540]
Step 4 of 5: indole-3-glycerol-phosphate synthase (EC 4.1.1.48). Genes: trpC (D1627_05825, A0A399SG78)
  1-(2-carboxyphenylamino)-1-deoxy-D-ribulose 5-phosphate + H(+) = (1S,2R)-1-C-(indol-3-yl)glycerol 3-phosphate + CO2 + H2O [RHEA:23476]
Step 5 of 5: tryptophan synthase (EC 4.2.1.20). Genes: trpA (D1627_05840, A0A399SBV9), trpB (D1627_05835, A0A399SIK1)
  (1S,2R)-1-C-(indol-3-yl)glycerol 3-phosphate + L-serine = D-glyceraldehyde 3-phosphate + L-tryptophan + H2O [RHEA:10532]

Pathway: L-tryptophan biosynthesis (amino-acid biosynthesis) in Pontibacter oryzae.
